RNA polymerase in Pseudarthrobacter chlorophenolicus A6

Genome GCF_000022025.1 (Actinomycetota); 7 of 16 orthologous groups present.

- RpoA, DNA-directed RNA polymerase, alpha subunit/40 kD subunit (COG0202): ACHL_RS13415 (WP_013601812.1, 336 aa)
- RpoB, DNA-directed RNA polymerase, beta subunit/140 kD subunit (COG0085): ACHL_RS13620 (WP_015937859.1, 1169 aa)
- RpoC, DNA-directed RNA polymerase, beta' subunit/160 kD subunit (COG0086): ACHL_RS13615 (WP_015937858.1, 1299 aa)
- RpoD, DNA-directed RNA polymerase, sigma subunit (sigma70/sigma32) (COG0568): ACHL_RS08120 (WP_015936819.1, 433 aa), ACHL_RS23625 (WP_081434859.1, 990 aa)
- RpoE, DNA-directed RNA polymerase specialized sigma subunit, sigma24 family (COG1595): ACHL_RS01850 (WP_171908902.1, 205 aa), ACHL_RS03345 (WP_015935891.1, 183 aa), ACHL_RS12045 (WP_085931258.1, 253 aa), ACHL_RS12430 (WP_015937638.1, 202 aa), ACHL_RS12710 (WP_015937692.1, 204 aa), ACHL_RS16405 (WP_050767108.1, 195 aa), ACHL_RS17585 (WP_015938660.1, 166 aa), ACHL_RS17600 (WP_043794207.1, 192 aa)
- RpoZ, DNA-directed RNA polymerase, subunit K/omega (COG1758): ACHL_RS10050 (WP_003800778.1, 86 aa)
- FliA, DNA-directed RNA polymerase specialized sigma subunit (COG1191): ACHL_RS02805 (WP_015935790.1, 310 aa), ACHL_RS14915 (WP_015938125.1, 264 aa)
Not found in this genome: RpoE (COG3343), RpoEps (COG5503), RpoF (COG1460), RpoN (COG1508), RPB5 (COG2012), RPB7 (COG1095), RPB9 (COG1594), RPB11 (COG1761), RPC10 (COG1996)
